# N-Glycan biosynthesis - Callorhinchus milii (elephant shark)
KEGG pathway cmk00510
Organism: Callorhinchus milii (elephant shark) (Eukaryotes > Animals > other Vertebrates > Cartilaginous fishes)
Projected from a reference pathway through KEGG orthologs, so not all of it need apply to this organism.
Class: Metabolism > Glycan biosynthesis and metabolism

N-glycans or asparagine-linked glycans are major constituents of glycoproteins in eukaryotes. N-glycans are covalently attached to asparagine with the consensus sequence of Asn-X-Ser/Thr by an N-glycosidic bond, GlcNAc b1- Asn. Biosynthesis of N-glycans begins on the cytoplasmic face of the ER membrane with the transferase reaction of UDP-GlcNAc and the lipid-like precursor P-Dol (dolichol phosphate) to generate GlcNAc a1- PP-Dol. After sequential addition of monosaccharides by ALG glycosyltransferases, the N-glycan precursor is attached by the OST (oligosaccharyltransferase) complex to the polypeptide chain that is being synthesized and translocated through the ER membrane. The protein-bound N-glycan precursor is subsequently trimmed, extended, and modified in the ER and Golgi by a complex series of reactions catalyzed by membrane-bound glycosidases and glycosyltransferases. N-glycans thus synthesized are classified into three types: high-mannose type, complex type, and hybrid type. Defects in N-glycan biosynthesis lead to a variety of human diseases known as congenital disorders of glycosylation.

N-glycan precursor biosynthesis (module M00055, complete in this genome)
Step 1: Dolichyl phosphate => N-Acetyl-D-glucosaminyldiphosphodolichol. UDP-N-acetyl-alpha-D-glucosamine + Dolichyl phosphate <=> UMP + N-Acetyl-D-glucosaminyldiphosphodolichol (R05969, EC 2.7.8.15). Catalysed by UDP-N-acetylglucosamine--dolichyl-phosphate N-acetylglucosaminephosphotransferase: dpagt1 (103191292).
Step 2: N-Acetyl-D-glucosaminyldiphosphodolichol => N,N'-Chitobiosyldiphosphodolichol. UDP-N-acetyl-D-glucosamine + N-Acetyl-D-glucosaminyldiphosphodolichol <=> UDP + N,N'-Chitobiosyldiphosphodolichol (R05970, EC 2.4.1.141). Catalysed by beta-1,4-N-acetylglucosaminyltransferase: alg13 (103179571); beta-1,4-N-acetylglucosaminyltransferase: alg14 (103174640).
Step 3: N,N'-Chitobiosyldiphosphodolichol => (GlcNAc)2 (Man)1 (PP-Dol)1. GDP-D-mannose + N,N'-Chitobiosyldiphosphodolichol <=> GDP + G00003 (R05972, EC 2.4.1.142). Catalysed by beta-1,4-mannosyltransferase: alg1 (103178836).
Step 4: (GlcNAc)2 (Man)1 (PP-Dol)1 => (GlcNAc)2 (Man)2 (PP-Dol)1. GDP-D-mannose + G00003 <=> GDP + G00004 (R05973, EC 2.4.1.132). Catalysed by alpha-1,3/alpha-1,6-mannosyltransferase: alg2 (103181173).
Step 5: (GlcNAc)2 (Man)2 (PP-Dol)1 => (GlcNAc)2 (Man)3 (PP-Dol)1. GDP-D-mannose + G00004 <=> GDP + G00005 (R06238, EC 2.4.1.257). Catalysed by alpha-1,3/alpha-1,6-mannosyltransferase: alg2.
Step 6: (GlcNAc)2 (Man)3 (PP-Dol)1 => (GlcNAc)2 (Man)4 (PP-Dol)1. G00005 + GDP-D-mannose <=> G10526 + GDP (R06127, EC 2.4.1.131). Catalysed by alpha-1,2-mannosyltransferase: alg11 (103177168).
Step 7: (GlcNAc)2 (Man)4 (PP-Dol)1 => (GlcNAc)2 (Man)5 (PP-Dol)1. G10526 + GDP-D-mannose <=> G00006 + GDP (R06128, EC 2.4.1.131). Catalysed by alpha-1,2-mannosyltransferase: alg11.
Step 8: (GlcNAc)2 (Man)5 (PP-Dol)1 => (GlcNAc)2 (Man)6 (PP-Dol)1. Dolichyl phosphate D-mannose + G00006 <=> Dolichyl phosphate + G10595 (R06258, EC 2.4.1.258). Catalysed by alpha-1,3-mannosyltransferase: alg3 (103182887).
Step 9: (GlcNAc)2 (Man)6 (PP-Dol)1 => (GlcNAc)2 (Man)7 (PP-Dol)1. Dolichyl phosphate D-mannose + G10595 <=> Dolichyl phosphate + G10596 (R06259, EC 2.4.1.259). Catalysed by alpha-1,2-mannosyltransferase: alg9 (103187683).
Step 10: (GlcNAc)2 (Man)7 (PP-Dol)1 => (GlcNAc)2 (Man)8 (PP-Dol)1. Dolichyl phosphate D-mannose + G10596 <=> Dolichyl phosphate + G10597 (R06260, EC 2.4.1.260). Catalysed by alpha-1,6-mannosyltransferase: alg12 (103177032).
Step 11: (GlcNAc)2 (Man)8 (PP-Dol)1 => (GlcNAc)2 (Man)9 (PP-Dol)1. Dolichyl phosphate D-mannose + G10597 <=> Dolichyl phosphate + G00007 (R06261, EC 2.4.1.261). Catalysed by alpha-1,2-mannosyltransferase: alg9.
Step 12: From the substrate of step 1: Dolichyl phosphate => Dolichyl beta-D-glucosyl phosphate. UDP-glucose + Dolichyl phosphate <=> UDP + Dolichyl beta-D-glucosyl phosphate (R01005, EC 2.4.1.117). Catalysed by dolichyl-phosphate beta-glucosyltransferase: alg5 (103177190).
Step 13: Dolichyl beta-D-glucosyl phosphate + (GlcNAc)2 (Man)9 (PP-Dol)1 => (Glc)1 (GlcNAc)2 (Man)9 (PP-Dol)1. Dolichyl D-glucosyl phosphate + G00007 <=> Dolichyl phosphate + G10598 (R06262, EC 2.4.1.267). Catalysed by alpha-1,3-glucosyltransferase: alg6 (103188824).
Step 14: (Glc)1 (GlcNAc)2 (Man)9 (PP-Dol)1 => (Glc)2 (GlcNAc)2 (Man)9 (PP-Dol)1. Dolichyl D-glucosyl phosphate + G10598 <=> Dolichyl phosphate + G10599 (R06263, EC 2.4.1.265). Catalysed by alpha-1,3-glucosyltransferase: alg8 (103177229).
Step 15: (Glc)2 (GlcNAc)2 (Man)9 (PP-Dol)1 => (Glc)3 (GlcNAc)2 (Man)9 (PP-Dol)1. Dolichyl D-glucosyl phosphate + G10599 <=> Dolichyl phosphate + G00008 (R06264, EC 2.4.1.256). Catalysed by alpha-1,2-glucosyltransferase: alg10 (103188282).

N-glycan biosynthesis, complex type (module M00075, complete in this genome)
Step 1: (GlcNAc)3 (Man)5 (Asn)1 => (GlcNAc)3 (Man)3 (Asn)1. G00013 + 2 H2O <=> G00014 + 2 alpha-D-Mannose (R05984, EC 3.2.1.114). Catalysed by alpha-mannosidase II: man2a2 (103188552), man2a1 (103178412).
Step 2: (GlcNAc)3 (Man)3 (Asn)1 => (GlcNAc)4 (Man)3 (Asn)1. UDP-N-acetyl-D-glucosamine + G00014 <=> UDP + G00015 (R05985, EC 2.4.1.143). Catalysed by alpha-1,6-mannosyl-glycoprotein beta-1,2-N-acetylglucosaminyltransferase: mgat2 (103175354), 103177928.
Step 3: (GlcNAc)4 (Man)3 (Asn)1 => (GlcNAc)5 (Man)3 (Asn)1. UDP-N-acetyl-D-glucosamine + G00015 <=> UDP + G00019 (R05986, EC 2.4.1.144). Catalysed by beta-1,4-mannosyl-glycoprotein beta-1,4-N-acetylglucosaminyltransferase: 103172616.
Step 4: From the product of step 2: (GlcNAc)4 (Man)3 (Asn)1 => (GlcNAc)5 (Man)3 (Asn)1. UDP-N-acetyl-D-glucosamine + G00015 <=> UDP + G00020 (R05987, EC 2.4.1.145). Catalysed by alpha-1,3-mannosylglycoprotein beta-1,4-N-acetylglucosaminyltransferase A/B: mgat4a (103177135), 103181292, mgat4b (103188228).
Step 5: (GlcNAc)5 (Man)3 (Asn)1 => (GlcNAc)6 (Man)3 (Asn)1. UDP-N-acetyl-D-glucosamine + G00020 <=> UDP + G00021 (R05991, EC 2.4.1.155). Catalysed by alpha-1,3(6)-mannosylglycoprotein beta-1,6-N-acetyl-glucosaminyltransferase: 103184928, mgat5 (103180379); mannosyl alpha-1,6-glycoprotein beta-1,6-N-acetyl-glucosaminyltransferase, isozyme B: mgat5b (103175452).
Step 6: (GlcNAc)6 (Man)3 (Asn)1 => (GlcNAc)7 (Man)3 (Asn)1. UDP-N-acetyl-D-glucosamine + G00021 <=> UDP + G00022 (R05992, EC 2.4.1.201). Catalysed by alpha-1,3-mannosylglycoprotein beta-1,4-N-acetylglucosaminyltransferase C: 103175065, 103179072, mgat4c (103185333), 121851967.
Step 7: From the product of step 2: (GlcNAc)4 (Man)3 (Asn)1 => Core fucose. GDP-L-fucose + G00015 <=> GDP + Core fucose (R05988, EC 2.4.1.68). Catalysed by glycoprotein 6-alpha-L-fucosyltransferase: 103175217.
Step 8: Core fucose => (Gal)2 (GlcNAc)4 (LFuc)1 (Man)3 (Asn)1. 2 UDP-D-galactose + Core fucose <=> 2 UDP + G00017 (R05989, EC 2.4.1.38). Catalysed by beta-1,4-galactosyltransferase 1: b4galt1l (103177647); beta-1,4-galactosyltransferase 2: 103181973, b4galt2 (103182791); beta-1,4-galactosyltransferase 3: 103184325.
Step 9: (Gal)2 (GlcNAc)4 (LFuc)1 (Man)3 (Asn)1 => DS 3. 2 CMP-N-acetylneuraminate + G00017 <=> 2 CMP + DS 3 (R05990, EC 2.4.3.1). Catalysed by beta-galactoside alpha-2,6-sialyltransferase (sialyltransferase 1): 103174913.

Further reactions
* (GlcNAc)2 (Man)9 (Asn)1 => (GlcNAc)2 (Man)8 (Asn)1. H2O + G00011 <=> D-Mannose + G10694 (R06722, EC 3.2.1.209). Catalysed by endoplasmic reticulum Man9GlcNAc2 1,2-alpha-mannosidase: 103180403.
* (GlcNAc)2 (Man)8 (Asn)1 => (GlcNAc)2 (Man)5 (Asn)1. G10694 + 3 H2O <=> G00012 + 3 D-Mannose (R12479, EC 3.2.1.113). Catalysed by mannosyl-oligosaccharide alpha-1,2-mannosidase: 103179580, man1a2 (103180170), man1a1 (103182593).
* (Glc)3 (GlcNAc)2 (Man)9 (PP-Dol)1 + Protein asparagine => Dolichyl diphosphate + (Glc)3 (GlcNAc)2 (Man)9 (Asn)1. Protein asparagine + G00008 <=> Dolichyl diphosphate + G00009 (R05976, EC 2.4.99.18). Catalysed by dolichyl-diphosphooligosaccharide---protein glycosyltransferase: stt3b (103176264), stt3a (103180290), 121852105; dolichyl-diphosphooligosaccharide---protein glycosyltransferase subunit 1 (ribophorin I): rpn1 (103176673); dolichyl-diphosphooligosaccharide---protein glycosyltransferase subunit 2 (ribophorin II): rpn2 (103171923); dolichyl-diphosphooligosaccharide---protein glycosyltransferase subunit DAD1/OST2: 103186440, 103186441; dolichyl-diphosphooligosaccharide---protein glycosyltransferase subunit DDOST/WBP1: ddost (103187645); dolichyl-diphosphooligosaccharide---protein glycosyltransferase subunit MAGT1/TUSC3: 103178865, tusc3 (103178227); oligosaccharyltransferase complex subunit OSTC: ostc (103175785); transmembrane protein 258: tmem258 (103174859).
* Dolichol => Dolichyl phosphate. CTP + Dolichol <=> CDP + Dolichyl phosphate (R01018, EC 2.7.1.108). Catalysed by dolichol kinase: dolk (103184631).
* GDP-mannose + Dolichyl phosphate => Dolichyl phosphate D-mannose. GDP-mannose + Dolichyl phosphate <=> GDP + Dolichyl phosphate D-mannose (R01009, EC 2.4.1.83). Catalysed by dolichol-phosphate mannosyltransferase: dpm1 (103190989); dolichol phosphate-mannose biosynthesis regulatory protein: dpm2 (103183039).
* (GlcNAc)2 (Man)5 (Asn)1 => (GlcNAc)3 (Man)5 (Asn)1. UDP-N-acetyl-D-glucosamine + G00012 <=> UDP + G00013 (R05983, EC 2.4.1.101). Catalysed by alpha-1,3-mannosyl-glycoprotein beta-1,2-N-acetylglucosaminyltransferase: mgat1b (103191271).
* Dolichyl diphosphate => Dolichyl phosphate. Dolichyl diphosphate + H2O <=> Dolichyl phosphate + Orthophosphate (R01004, EC 3.6.1.43). Catalysed by dolichyldiphosphatase: dolpp1 (103184685).
* Polyprenol => Dolichol. Dolichol + NADP+ <=> Polyprenol + NADPH + H+ (R12299, EC 1.3.1.94). Catalysed by 3-oxo-5-alpha-steroid 4-dehydrogenase 3 / polyprenol reductase: srd5a3 (103178169).
* ditrans,polycis-Polyprenal => Dolichal. Dolichal + NADP+ <=> ditrans,polycis-Polyprenal + NADPH + H+ (R13444, EC 1.3.1.94). Catalysed by 3-oxo-5-alpha-steroid 4-dehydrogenase 3 / polyprenol reductase: srd5a3.

Interactions and regulation (reference wiring, genes placed by orthology)
* 103180403 [MAN1B] is linked to man1a2/man1a1/103179580 [MAN1A_C] (relation type not given).
* man1a2/man1a1/103179580 [MAN1A_C] is linked to mgat1b (relation type not given).

Other genes on the map
* st6gal2 (103172241): beta-galactoside alpha-2,6-sialyltransferase 2 [K00779; EC 2.4.3.1]

Compounds on the reference map, across all species
GDP-mannose; Dolichyl phosphate; Dolichol; Dolichyl diphosphate; Dolichyl beta-D-glucosyl phosphate; Protein asparagine; Dolichyl phosphate D-mannose; Polyprenol; N-Acetyl-D-glucosaminyldiphosphodolichol; N,N'-Chitobiosyldiphosphodolichol; (GlcNAc)2 (Man)1 (PP-Dol)1; (GlcNAc)2 (Man)2 (PP-Dol)1; (GlcNAc)2 (Man)3 (PP-Dol)1; (GlcNAc)2 (Man)5 (PP-Dol)1; (GlcNAc)2 (Man)9 (PP-Dol)1; (Glc)3 (GlcNAc)2 (Man)9 (PP-Dol)1; (Glc)3 (GlcNAc)2 (Man)9 (Asn)1; (Glc)1 (GlcNAc)2 (Man)9 (Asn)1; (GlcNAc)2 (Man)9 (Asn)1; (GlcNAc)2 (Man)5 (Asn)1; (GlcNAc)3 (Man)5 (Asn)1; (GlcNAc)3 (Man)3 (Asn)1; (GlcNAc)4 (Man)3 (Asn)1; Core fucose; (Gal)2 (GlcNAc)4 (LFuc)1 (Man)3 (Asn)1; DS 3; (GlcNAc)5 (Man)3 (Asn)1; (GlcNAc)5 (Man)3 (Asn)1; (GlcNAc)6 (Man)3 (Asn)1; (GlcNAc)7 (Man)3 (Asn)1; (Glc)2 (GlcNAc)2 (Man)9 (Asn)1; (GlcNAc)2 (Man)4 (PP-Dol)1; (GlcNAc)2 (Man)6 (PP-Dol)1; (GlcNAc)2 (Man)7 (PP-Dol)1; (GlcNAc)2 (Man)8 (PP-Dol)1; (Glc)1 (GlcNAc)2 (Man)9 (PP-Dol)1; (Glc)2 (GlcNAc)2 (Man)9 (PP-Dol)1; (GlcNAc)2 (Man)8 (Asn)1

Modules complete in this genome
* N-glycan precursor biosynthesis (M00055)
* N-glycosylation by oligosaccharyltransferase (M00072)
* N-glycan biosynthesis, complex type (M00075)

Related pathways
* Fructose and mannose metabolism; Other glycan degradation; Various types of N-glycan biosynthesis; Mannose type O-glycan biosynthesis; Amino sugar and nucleotide sugar metabolism; Glycosaminoglycan biosynthesis - keratan sulfate; Glycosylphosphatidylinositol (GPI)-anchor biosynthesis; Terpenoid backbone biosynthesis
